cell > vesicle transport;RNA > regulation of transcription > SNF7
Chlamydomonas reinhardtii, MapMan bin assignment (MapMan 3, JGI v5.5)

Parent bin: cell > vesicle transport;RNA > regulation of transcription

Genes assigned to this bin (1):
- CHLRE_13g589700v5 (uncharacterized protein)
